# Vesicle trafficking > endocytic trafficking > ESCRT-mediated sorting > ESCRT-I complex > component VPS28

Organism: Cardamine hirsuta
Source: MapMan bin assignment (PLAZA 5.0)

Genes assigned to this bin (4):
CARHR228240 CARHR120800 CARHR215970 CARHR252530

Identifier: 22.4.1.1.2
Parent bin: Vesicle trafficking > endocytic trafficking > ESCRT-mediated sorting > ESCRT-I complex
